Organism: Thermoclostridium stercorarium subsp. stercorarium DSM 8532. Proteins placed by automatic annotation (unreviewed entries).

Member: ribonucleoside-diphosphate reductase (EC 1.17.4.1). Genes: nrdZ (Cst_c27370, L7VN88)
  a 2'-deoxyribonucleoside 5'-diphosphate + [thioredoxin]-disulfide + H2O = a ribonucleoside 5'-diphosphate + [thioredoxin]-dithiol [RHEA:23252]

Pathway: DNA replication (genetic information processing) in Thermoclostridium stercorarium subsp. stercorarium DSM 8532.
